Organism: Micromonospora arida. Proteins placed by automatic annotation (unreviewed entries).

Sub-pathway: L-histidine from 5-phospho-alpha-D-ribose 1-diphosphate
Step 1 of 9: ATP phosphoribosyltransferase (EC 2.4.2.17). Genes: hisG (DLJ58_14005, A0A3N9X9E3)
  1-(5-phospho-beta-D-ribosyl)-ATP + diphosphate = 5-phospho-alpha-D-ribose 1-diphosphate + ATP [RHEA:18473]
Step 2 of 9: phosphoribosyl-ATP diphosphatase (EC 3.6.1.31). Genes: hisE (DLJ58_14000, A0A3N9XSF9)
  1-(5-phospho-beta-D-ribosyl)-ATP + H2O = 1-(5-phospho-beta-D-ribosyl)-5'-AMP + diphosphate + H(+) [RHEA:22828]
Step 3 of 9: phosphoribosyl-AMP cyclohydrolase (EC 3.5.4.19); phosphoribosyl-ATP diphosphatase (EC 3.6.1.31). Genes: hisI (DLJ58_04500, A0A3N9XJ11)
  1-(5-phospho-beta-D-ribosyl)-5'-AMP + H2O = 1-(5-phospho-beta-D-ribosyl)-5-[(5-phospho-beta-D-ribosylamino)methylideneamino]imidazole-4-carboxamide [RHEA:20049]
  1-(5-phospho-beta-D-ribosyl)-ATP + H2O = 1-(5-phospho-beta-D-ribosyl)-5'-AMP + diphosphate + H(+) [RHEA:22828]
Step 4 of 9: 1-(5-phosphoribosyl)-5-[(5-phosphoribosylamino)methylideneamino]imidazole-4-carboxamide isomerase (EC 5.3.1.16). Genes: hisA (DLJ58_06660, A0A3N9XG80)
  1-(5-phospho-beta-D-ribosyl)-5-[(5-phospho-beta-D-ribosylamino)methylideneamino]imidazole-4-carboxamide = 5-[(5-phospho-1-deoxy-D-ribulos-1-ylimino)methylamino]-1-(5-phospho-beta-D-ribosyl)imidazole-4-carboxamide [RHEA:15469]
Step 5 of 9: imidazole glycerol-phosphate synthase (EC 4.3.2.10). Genes: hisF (DLJ58_06635, A0A3N9XGG3)
  5-[(5-phospho-1-deoxy-D-ribulos-1-ylimino)methylamino]-1-(5-phospho-beta-D-ribosyl)imidazole-4-carboxamide + L-glutamine = D-erythro-1-(imidazol-4-yl)glycerol 3-phosphate + 5-amino-1-(5-phospho-beta-D-ribosyl)imidazole-4-carboxamide + L-glutamate + H(+) [RHEA:24793]
Step 5 of 9: imidazole glycerol-phosphate synthase (EC 4.3.2.10); glutaminase (EC 3.5.1.2). Genes: hisH (DLJ58_06670, A0A3N9XWW4)
  5-[(5-phospho-1-deoxy-D-ribulos-1-ylimino)methylamino]-1-(5-phospho-beta-D-ribosyl)imidazole-4-carboxamide + L-glutamine = D-erythro-1-(imidazol-4-yl)glycerol 3-phosphate + 5-amino-1-(5-phospho-beta-D-ribosyl)imidazole-4-carboxamide + L-glutamate + H(+) [RHEA:24793]
  L-glutamine + H2O = L-glutamate + NH4(+) [RHEA:15889]
Step 6 of 9: imidazoleglycerol-phosphate dehydratase (EC 4.2.1.19). Genes: hisB (DLJ58_06675, A0A3N9XFX5)
  D-erythro-1-(imidazol-4-yl)glycerol 3-phosphate = 3-(imidazol-4-yl)-2-oxopropyl phosphate + H2O [RHEA:11040]
Step 7 of 9: histidinol-phosphate transaminase (EC 2.6.1.9). Genes: hisC (DLJ58_06680, A0A3N9XFY9)
  L-histidinol phosphate + 2-oxoglutarate = 3-(imidazol-4-yl)-2-oxopropyl phosphate + L-glutamate [RHEA:23744]
Step 8 of 9: histidinol-phosphatase (EC 3.1.3.15). Genes: hisN (DLJ58_28180, A0A3N9WU25)
  L-histidinol phosphate + H2O = L-histidinol + phosphate [RHEA:14465]
Step 9 of 9: histidinol dehydrogenase (EC 1.1.1.23). Genes: hisD (DLJ58_06685, A0A3N9XG16)
  L-histidinol + 2 NAD(+) + H2O = L-histidine + 2 NADH + 3 H(+) [RHEA:20641]

Pathway: L-histidine biosynthesis (amino-acid biosynthesis) in Micromonospora arida.
